ZNF223
Organism: Homo sapiens
Evidence: text mining, prediction, high-throughput screens or automatic expansion of pathway diagrams; not curated as such by hand
Identifier: Q9UK11
Protein name: Zinc finger protein 223

Text-mined or predicted regulation:
1. Transcription factors without a cited paper, each regulates transcription of ZNF223: HNF4A [PAZAR, DoRothEA confidence D]; SIX5, STAT1 [ENCODE-proximal]; THAP11 [ReMap, DoRothEA confidence D]